Organism: Tarenaya hassleriana
Source: MapMan bin assignment (PLAZA 5.0)

Chloroplast (55):
THA.LOC104798778 THA.LOC104799432 THA.LOC104799548 THA.LOC104800353 THA.LOC104801019 THA.LOC104801187 THA.LOC104801264 THA.LOC104801325 THA.LOC104801522 THA.LOC104801534 THA.LOC104802933 THA.LOC104802935 THA.LOC104803027 THA.LOC104803512 THA.LOC104803608 THA.LOC104803919 THA.LOC104804083 THA.LOC104804301 THA.LOC104804335 THA.LOC104804433 THA.LOC104804509 THA.LOC104805049 THA.LOC104805820 THA.LOC104806414 THA.LOC104807274
THA.LOC104807416 THA.LOC104807763 THA.LOC104807801 THA.LOC104808679 THA.LOC104810757 THA.LOC104810900 THA.LOC104811021 THA.LOC104812087 THA.LOC104812371 THA.LOC104812418 THA.LOC104813021 THA.LOC104816184 THA.LOC104816490 THA.LOC104817279 THA.LOC104817518 THA.LOC104817967 THA.LOC104818615 THA.LOC104819890 THA.LOC104819993 THA.LOC104820265 THA.LOC104820350 THA.LOC104820962 THA.LOC104821420 THA.LOC104821674 THA.LOC104822268
THA.LOC104823124 THA.LOC104825106 THA.LOC104825917 THA.LOC104826945 THA.LOC104827189

Mitochondrion (53):
THA.LOC104824466, THA.LOC104798806, THA.LOC104825623, THA.LOC104807579, THA.LOC104812175, THA.LOC104823804, THA.LOC104817352, THA.LOC104801123, THA.LOC104799946, THA.LOC104811566, THA.LOC104824464, THA.LOC104815699, THA.LOC104800711, THA.LOC104802294, THA.LOC104826511, THA.LOC104802456, THA.LOC104827625, THA.LOC104799442, THA.LOC104821366, THA.LOC104805016, THA.LOC104815250, THA.LOC104817698, THA.LOC104809025, THA.LOC104822737, THA.LOC104811079,
THA.LOC104805532, THA.LOC104819968, THA.LOC104810779, THA.LOC104808048, THA.LOC104807535, THA.LOC104823604, THA.LOC104821823, THA.LOC104816322, THA.LOC104821813, THA.LOC104810288, THA.LOC104825510, THA.LOC109116171, THA.LOC104821365, THA.LOC104826843, THA.LOC104809292, THA.LOC104815972, THA.LOC104811262, THA.LOC104817353, THA.LOC104801775, THA.LOC104812233, THA.LOC104817358, THA.LOC104818349, THA.LOC104819421, THA.LOC104814072, THA.LOC104808449,
THA.LOC104822650, THA.LOC104816537, THA.LOC104817347

Endoplasmic reticulum (36):
THA.LOC104798945, THA.LOC104799106, THA.LOC104799349, THA.LOC104799494, THA.LOC104800439, THA.LOC104800562, THA.LOC104801464, THA.LOC104802323, THA.LOC104802473, THA.LOC104803542, THA.LOC104807784, THA.LOC104810948, THA.LOC104811586, THA.LOC104811944, THA.LOC104812313, THA.LOC104814111, THA.LOC104814263, THA.LOC104816878, THA.LOC104817213, THA.LOC104817311, THA.LOC104818165, THA.LOC104818183, THA.LOC104819160, THA.LOC104819422, THA.LOC104819704,
THA.LOC104819994, THA.LOC104820610, THA.LOC104821383, THA.LOC104823903, THA.LOC104824616, THA.LOC104824779, THA.LOC104825019, THA.LOC104825526, THA.LOC104826422, THA.LOC104827137, THA.LOC104827325

Peroxisome (22):
THA.LOC104820827, THA.LOC104818232, THA.LOC104802537, THA.LOC104804949, THA.LOC104812639, THA.LOC104819024, THA.LOC104808497, THA.LOC104820369, THA.LOC104815311, THA.LOC104821459, THA.LOC104813473, THA.LOC104825979, THA.LOC104806019, THA.LOC104813553, THA.LOC104802903, THA.LOC104817269, THA.LOC104815056, THA.LOC104820597, THA.LOC104820770, THA.LOC104821836, THA.LOC104800454, THA.LOC104822456

Nucleus (79):
THA.LOC104799654, THA.LOC104800749, THA.LOC104800912, THA.LOC104801294, THA.LOC104802481, THA.LOC104802918, THA.LOC104803420, THA.LOC104803556, THA.LOC104803757, THA.LOC104804319, THA.LOC104805290, THA.LOC104805370, THA.LOC104805711, THA.LOC104805768, THA.LOC104806451, THA.LOC104806485, THA.LOC104807512, THA.LOC104807532, THA.LOC104808055, THA.LOC104808446, THA.LOC104808989, THA.LOC104809224, THA.LOC104809514, THA.LOC104810067, THA.LOC104810518,
THA.LOC104810627, THA.LOC104811044, THA.LOC104811074, THA.LOC104811908, THA.LOC104812251, THA.LOC104812443, THA.LOC104812445, THA.LOC104813306, THA.LOC104813581, THA.LOC104814197, THA.LOC104814894, THA.LOC104815105, THA.LOC104815358, THA.LOC104815529, THA.LOC104815809, THA.LOC104815866, THA.LOC104816324, THA.LOC104816476, THA.LOC104816588, THA.LOC104816862, THA.LOC104817368, THA.LOC104817509, THA.LOC104817965, THA.LOC104818004, THA.LOC104818250,
THA.LOC104818481, THA.LOC104818782, THA.LOC104818897, THA.LOC104819430, THA.LOC104819659, THA.LOC104819823, THA.LOC104820277, THA.LOC104820584, THA.LOC104820879, THA.LOC104821698, THA.LOC104821791, THA.LOC104822664, THA.LOC104822690, THA.LOC104823049, THA.LOC104823155, THA.LOC104823290, THA.LOC104823298, THA.LOC104823610, THA.LOC104823681, THA.LOC104824773, THA.LOC104824943, THA.LOC104825494, THA.LOC104825515, THA.LOC104825950, THA.LOC104826282,
THA.LOC104826824, THA.LOC104826852, THA.LOC104827087, THA.LOC104827286

Plasmodesmata intercellular trafficking (2):
THA.LOC104818357, THA.LOC104823304

MapMan bin: Protein translocation
Identifier: 23
Child terms with annotated genes: Protein translocation > chloroplast (55); Protein translocation > mitochondrion (53); Protein translocation > endoplasmic reticulum (36); Protein translocation > peroxisome (22); Protein translocation > nucleus (79); Protein translocation > plasmodesmata intercellular trafficking (2)
